# Nicotinate and nicotinamide metabolism - Marinobacter salinus
KEGG pathway msq00760
Organism: Marinobacter salinus (Prokaryotes > Bacteria > other Gammaproteobacteria > Marinobacter)
Genes are placed on KEGG's reference pathway by orthology. The organism may not use every step.
Class: Metabolism > Metabolism of cofactors and vitamins

## NAD biosynthesis, aspartate => quinolinate => NAD (module M00115, complete in this genome)
1) L-Aspartate => Iminoaspartate. L-Aspartate + Oxygen <=> Iminoaspartate + Hydrogen peroxide (R00481, EC 1.4.3.16). Catalysed by L-aspartate oxidase: BKP64_10330.
2) Iminoaspartate => Quinolinate. Quinolinate + 2 H2O + Orthophosphate <=> Iminoaspartate + Glycerone phosphate (R04292, EC 2.5.1.72). Catalysed by quinolinate synthase: BKP64_04360.
3) Quinolinate => Nicotinate D-ribonucleotide. Nicotinate D-ribonucleotide + Diphosphate + CO2 <=> Quinolinate + 5-Phospho-alpha-D-ribose 1-diphosphate (R03348, EC 2.4.2.19). Catalysed by nicotinate-nucleotide pyrophosphorylase (carboxylating): BKP64_07930.
4) Nicotinate D-ribonucleotide <=> Deamino-NAD+. ATP + Nicotinate D-ribonucleotide <=> Diphosphate + Deamino-NAD+ (R03005, EC 2.7.7.18). Catalysed by nicotinate-nucleotide adenylyltransferase: BKP64_11335.
5) Deamino-NAD+ => NAD+. ATP + Deamino-NAD+ + L-Glutamine + H2O <=> AMP + Diphosphate + NAD+ + L-Glutamate (R00257, EC 6.3.5.1). Catalysed by NAD+ synthase (glutamine-hydrolysing): BKP64_11725.

## Further reactions
  Maleic acid <=> Fumarate (R01087, EC 5.2.1.1). Catalysed by maleate isomerase: BKP64_09135.
  Succinate semialdehyde => Succinate. Succinate semialdehyde + NAD+ + H2O <=> Succinate + NADH + H+ (R00713, EC 1.2.1.16). Catalysed by succinate-semialdehyde dehydrogenase / glutarate-semialdehyde dehydrogenase: gabD (BKP64_15800), BKP64_16695, gabD (BKP64_13615).
  Succinate semialdehyde => Succinate. Succinate semialdehyde + NADP+ + H2O <=> Succinate + NADPH + H+ (R00714, EC 1.2.1.16, 1.2.1.79). Catalysed by succinate-semialdehyde dehydrogenase / glutarate-semialdehyde dehydrogenase: gabD, BKP64_16695.
  Nicotinate D-ribonucleotide => Nicotinate D-ribonucleoside. Nicotinate D-ribonucleotide + H2O <=> Nicotinate D-ribonucleoside + Orthophosphate (R03346, EC 3.1.3.5). Catalysed by 5'/3'-nucleotidase: BKP64_14325, BKP64_08060.
  Deamino-NAD+ => Nicotinate D-ribonucleotide. Deamino-NAD+ + H2O <=> AMP + Nicotinate D-ribonucleotide (R03004, EC 3.6.1.22, 3.6.1.9). Catalysed by NAD+ diphosphatase: BKP64_10190; nucleoside triphosphate diphosphatase: BKP64_10240.
  NAD+ => Nicotinamide D-ribonucleotide. NAD+ + H2O <=> AMP + Nicotinamide D-ribonucleotide (R00103, EC 3.6.1.22, 3.6.1.9). Catalysed by NAD+ diphosphatase: BKP64_10190; nucleoside triphosphate diphosphatase: BKP64_10240.
  Nicotinamide D-ribonucleotide <=> NAD+. ATP + Nicotinamide D-ribonucleotide <=> Diphosphate + NAD+ (R00137, EC 2.7.7.18). Catalysed by nicotinate-nucleotide adenylyltransferase: BKP64_11335.
  NAD+ => NADP+. ATP + NAD+ <=> ADP + NADP+ (R00104, EC 2.7.1.23). Catalysed by NAD+ kinase: BKP64_08900.
  NAD+ <=> NADP+. NADPH + NAD+ <=> NADP+ + NADH (R00112, EC 1.6.1.1). Catalysed by NAD(P) transhydrogenase: BKP64_03190.
  NAD+ => Nicotinamide. NAD+ + Histone N6-acetyl-L-lysine + H2O <=> Nicotinamide + Histone-L-lysine + O-Acetyl-ADP-ribose + H+ (R10633, EC 2.3.1.286). Catalysed by NAD-dependent protein deacetylase/lipoamidase: BKP64_01725.
  NAD+ => Nicotinamide. NAD+ + Protein N6-acetyl-L-lysine + H2O <=> Nicotinamide + Protein lysine + O-Acetyl-ADP-ribose + H+ (R10634, EC 2.3.1.286). Catalysed by NAD-dependent protein deacetylase/lipoamidase: BKP64_01725.
  NAD+ <=> NADP+. NADPH + NAD+ + H+ <=> NADP+ + NADH + H+ (R13176, EC 7.1.1.1). Catalysed by proton-translocating NAD(P)+ transhydrogenase subunit alpha: BKP64_15880; proton-translocating NAD(P)+ transhydrogenase subunit beta: pntB (BKP64_15875).
  Nicotinamide D-ribonucleotide => Nicotinate D-ribonucleotide. Nicotinamide D-ribonucleotide + H2O <=> Nicotinate D-ribonucleotide + Ammonia (R02322, EC 3.5.1.42). Catalysed by nicotinamide-nucleotide amidase: BKP64_08965.
  Nicotinamide D-ribonucleotide => Nicotinamide-beta-riboside. Nicotinamide D-ribonucleotide + H2O <=> Nicotinamide-beta-riboside + Orthophosphate (R02323, EC 3.1.3.5). Catalysed by 5'/3'-nucleotidase: BKP64_14325, BKP64_08060.

## Modules complete in this genome
  NAD biosynthesis, aspartate => quinolinate => NAD (M00115)
